Valine, leucine and isoleucine biosynthesis - Sphingomonas panacisoli
KEGG pathway spai00290
Organism: Sphingomonas panacisoli (Prokaryotes > Bacteria > Alphaproteobacteria > Sphingomonas)
Derived from the reference map by orthology, which does not show that the pathway is active here.
Only part of this genome's gene assignments is listed here.
Class: Metabolism > Amino acid metabolism

Valine/isoleucine biosynthesis, pyruvate => valine / 2-oxobutanoate => isoleucine (module M00019, complete in this genome):
(1) Pyruvate => (S)-2-Acetolactate. (S)-2-Acetolactate + CO2 <=> 2 Pyruvate (R00226, EC 2.2.1.6). Catalysed by acetolactate synthase I/II/III large subunit: FPZ24_03040, FPZ24_07720; acetolactate synthase I/III small subunit: ilvN (FPZ24_07715).
(2) (S)-2-Acetolactate <=> 3-Hydroxy-3-methyl-2-oxobutanoic acid (R05071, EC 1.1.1.86). Catalysed by ketol-acid reductoisomerase: ilvC (FPZ24_07710).
(3) 3-Hydroxy-3-methyl-2-oxobutanoic acid <=> (R)-2,3-Dihydroxy-3-methylbutanoate. (R)-2,3-Dihydroxy-3-methylbutanoate + NADP+ <=> 3-Hydroxy-3-methyl-2-oxobutanoic acid + NADPH + H+ (R04440, EC 1.1.1.86). Catalysed by ketol-acid reductoisomerase: ilvC.
  Alternative to steps 2-3: (S)-2-Acetolactate => (R)-2,3-Dihydroxy-3-methylbutanoate. (R)-2,3-Dihydroxy-3-methylbutanoate + NADP+ <=> (S)-2-Acetolactate + NADPH + H+ (R04439, EC 1.1.1.86). Catalysed by ketol-acid reductoisomerase: ilvC.
(4) (R)-2,3-Dihydroxy-3-methylbutanoate => 3-Methyl-2-oxobutanoic acid. (R)-2,3-Dihydroxy-3-methylbutanoate <=> 3-Methyl-2-oxobutanoic acid + H2O (R04441, EC 4.2.1.9). Catalysed by dihydroxy-acid dehydratase: ilvD (FPZ24_08880).
(5) 3-Methyl-2-oxobutanoic acid => L-Valine. L-Valine + 2-Oxoglutarate <=> 3-Methyl-2-oxobutanoic acid + L-Glutamate (R01214, EC 2.6.1.42). Catalysed by branched-chain amino acid aminotransferase: FPZ24_03995.
(6) New starting compound: 2-Oxobutanoate => (S)-2-Aceto-2-hydroxybutanoate. Pyruvate + 2-Oxobutanoate <=> (S)-2-Aceto-2-hydroxybutanoate + CO2 (R08648, EC 2.2.1.6). Catalysed by acetolactate synthase I/II/III large subunit: FPZ24_03040, FPZ24_07720; acetolactate synthase I/III small subunit: ilvN.
(7) (S)-2-Aceto-2-hydroxybutanoate <=> (R)-3-Hydroxy-3-methyl-2-oxopentanoate (R05069, EC 1.1.1.86). Catalysed by ketol-acid reductoisomerase: ilvC.
(8) (R)-3-Hydroxy-3-methyl-2-oxopentanoate <=> (R)-2,3-Dihydroxy-3-methylpentanoate. (R)-2,3-Dihydroxy-3-methylpentanoate + NADP+ <=> (R)-3-Hydroxy-3-methyl-2-oxopentanoate + NADPH + H+ (R05068, EC 1.1.1.86). Catalysed by ketol-acid reductoisomerase: ilvC.
(9) (R)-2,3-Dihydroxy-3-methylpentanoate => (S)-3-Methyl-2-oxopentanoic acid. (R)-2,3-Dihydroxy-3-methylpentanoate <=> (S)-3-Methyl-2-oxopentanoic acid + H2O (R05070, EC 4.2.1.9). Catalysed by dihydroxy-acid dehydratase: ilvD.
(10) (S)-3-Methyl-2-oxopentanoic acid => L-Isoleucine. L-Isoleucine + 2-Oxoglutarate <=> (S)-3-Methyl-2-oxopentanoic acid + L-Glutamate (R02199, EC 2.6.1.42). Catalysed by branched-chain amino acid aminotransferase: FPZ24_03995.

Leucine biosynthesis, 2-oxoisovalerate => 2-oxoisocaproate (module M00432, complete in this genome):
(1) 3-Methyl-2-oxobutanoic acid + Acetyl-CoA => alpha-Isopropylmalate. alpha-Isopropylmalate + CoA <=> Acetyl-CoA + 3-Methyl-2-oxobutanoic acid + H2O (R01213, EC 2.3.3.13). Catalysed by 2-isopropylmalate synthase: leuA (FPZ24_07690).
(2) alpha-Isopropylmalate <=> (2R,3S)-3-Isopropylmalate. alpha-Isopropylmalate <=> 2-Isopropylmaleate + H2O (R03968, EC 4.2.1.33). Catalysed by 3-isopropylmalate/(R)-2-methylmalate dehydratase large subunit: leuC (FPZ24_05990); 3-isopropylmalate/(R)-2-methylmalate dehydratase small subunit: leuD (FPZ24_05995). Then: (2R,3S)-3-Isopropylmalate <=> 2-Isopropylmaleate + H2O (R04001, EC 4.2.1.33). Catalysed by 3-isopropylmalate/(R)-2-methylmalate dehydratase large subunit: leuC; 3-isopropylmalate/(R)-2-methylmalate dehydratase small subunit: leuD.
(3) (2R,3S)-3-Isopropylmalate => 4-Methyl-2-oxopentanoate. (2R,3S)-3-Isopropylmalate + NAD+ <=> (2S)-2-Isopropyl-3-oxosuccinate + NADH + H+ (R04426, EC 1.1.1.85). Catalysed by 3-isopropylmalate dehydrogenase: leuB (FPZ24_13220). Then: 4-Methyl-2-oxopentanoate + CO2 <=> (2S)-2-Isopropyl-3-oxosuccinate (R01652). Non-enzymatic.

Isoleucine biosynthesis, pyruvate => 2-oxobutanoate (module M00535, partly present):
(1) Pyruvate => (R)-2-Methylmalate. Reaction R07399.
(2) (R)-2-Methylmalate => 2-Methylmaleate. (R)-2-Methylmalate <=> 2-Methylmaleate + H2O (R03896, EC 4.2.1.35). Catalysed by 3-isopropylmalate/(R)-2-methylmalate dehydratase large subunit: leuC; 3-isopropylmalate/(R)-2-methylmalate dehydratase small subunit: leuD.
(3) 2-Methylmaleate => D-erythro-3-Methylmalate. 2-Methylmaleate + H2O <=> D-erythro-3-Methylmalate (R03898, EC 4.2.1.35). Catalysed by 3-isopropylmalate/(R)-2-methylmalate dehydratase large subunit: leuC; 3-isopropylmalate/(R)-2-methylmalate dehydratase small subunit: leuD.
(4) D-erythro-3-Methylmalate => 2-Oxobutanoate. 2-Oxobutanoate + CO2 + NADH + H+ <=> D-erythro-3-Methylmalate + NAD+ (R00994, EC 1.1.1.85). Catalysed by 3-isopropylmalate dehydrogenase: leuB.

Further reactions:
  L-Threonine => 2-Oxobutanoate. L-Threonine <=> 2-Oxobutanoate + Ammonia (R00996, EC 4.3.1.19). Catalysed by threonine dehydratase: FPZ24_04150, FPZ24_09575.
  3-Methyl-2-oxobutanoic acid => L-Valine. L-Valine + H2O + NAD+ <=> 3-Methyl-2-oxobutanoic acid + Ammonia + NADH + H+ (R01434, EC 1.4.1.9). Catalysed by leucine dehydrogenase: FPZ24_02040.
  (S)-3-Methyl-2-oxopentanoic acid => L-Isoleucine. L-Isoleucine + NAD+ + H2O <=> (S)-3-Methyl-2-oxopentanoic acid + Ammonia + NADH + H+ (R02196, EC 1.4.1.9). Catalysed by leucine dehydrogenase: FPZ24_02040.
  L-Leucine <=> 4-Methyl-2-oxopentanoate. L-Leucine + H2O + NAD+ <=> 4-Methyl-2-oxopentanoate + Ammonia + NADH + H+ (R01088, EC 1.4.1.9). Catalysed by leucine dehydrogenase: FPZ24_02040.
  L-Leucine <=> 4-Methyl-2-oxopentanoate. L-Leucine + 2-Oxoglutarate <=> 4-Methyl-2-oxopentanoate + L-Glutamate (R01090, EC 2.6.1.42). Catalysed by branched-chain amino acid aminotransferase: FPZ24_03995.

Modules complete in this genome:
  Valine/isoleucine biosynthesis, pyruvate => valine / 2-oxobutanoate => isoleucine (M00019)
  Isoleucine biosynthesis, threonine => 2-oxobutanoate => isoleucine (M00570)
  Leucine biosynthesis, 2-oxoisovalerate => 2-oxoisocaproate (M00432)
